Ptpru
Organism: Rattus norvegicus (translated from human by orthology)
Evidence: text mining, prediction, high-throughput screens or automatic expansion of pathway diagrams; not curated as such by hand
Identifier: A0A0G2K3H0

Text-mined or predicted regulation:
- E2f4 regulates transcription of Ptpru [PAZAR, DoRothEA confidence D; PMID 21247883]
- Gata2 (Endothelial transcription factor GATA-2) regulates transcription of Ptpru [PAZAR, DoRothEA confidence D; PMID 21808000]
- Nr4a2 induces transcription of Ptpru [ExTRI; PMID 19515692]
- Pitx3 (Pituitary homeobox 3) induces transcription of Ptpru [ExTRI, GEREDB; PMID 19515692]
- Transcription factors without a cited paper, each regulates transcription of Ptpru: A0A8I5ZMQ8 [ENCODE-proximal, HOCOMOCO, JASPAR, PAZAR, DoRothEA confidence C]; A0A8I5ZW83, Ikzf1, Nr2f1, Nrf1, Q6MG87, Smad4, Snapc4, Sp4, Zkscan1, Znf143, Znf750 [ReMap, DoRothEA confidence D]; A6IHU9, Egr1, Esr1, Fos, Foxa1, Foxp1, Gata3, Hnf4a, Runx1, Tfap2c [PAZAR, DoRothEA confidence D]; Crem [HOCOMOCO, ReMap, DoRothEA confidence C]; E2f6 [JASPAR, ReMap, DoRothEA confidence C]; Rad21 [ENCODE-proximal]; Zfp263 [PAZAR, ReMap, DoRothEA confidence B]